Malonyl-CoA biosynthesis in Aspergillus sergii

Class: Lipid metabolism. Proteins placed by automatic annotation (unreviewed entries).

Sub-pathway: malonyl-CoA from acetyl-CoA
Step 1 of 1: biotin carboxylase (EC 6.3.4.14); acetyl-CoA carboxylase (EC 6.4.1.2). Genes: BDV39DRAFT_172228 (A0A5N6X7U2)
  N(6)-biotinyl-L-lysyl-[protein] + hydrogencarbonate + ATP = N(6)-carboxybiotinyl-L-lysyl-[protein] + ADP + phosphate + H(+) [RHEA:13501]
  hydrogencarbonate + acetyl-CoA + ATP = malonyl-CoA + ADP + phosphate + H(+) [RHEA:11308]
